A KEGG organism pathway
Organism: Alnus glutinosa (common alder) (Eukaryotes > Plants > Eudicots > Birch family)
Projected from a reference pathway through KEGG orthologs, so not all of it need apply to this organism.

## Reaction sequence 1
(1) Phosphoenolpyruvate => Oxaloacetate. Orthophosphate + Oxaloacetate <=> H2O + Phosphoenolpyruvate + CO2 (R00345, EC 4.1.1.31). Catalysed by phosphoenolpyruvate carboxylase: 133861176, 133870466, 133876523.
(2) Oxaloacetate <=> (S)-Malate. (S)-Malate + NADP+ <=> Oxaloacetate + NADPH + H+ (R00343, EC 1.1.1.82). Catalysed by malate dehydrogenase (NADP+): 133863479.
(3) (S)-Malate <=> Pyruvate + CO2. (S)-Malate + NADP+ <=> Pyruvate + CO2 + NADPH + H+ (R00216, EC 1.1.1.40). Catalysed by malate dehydrogenase (oxaloacetate-decarboxylating)(NADP+): 133856626, 133863002, 133871046.
(4) Pyruvate <=> Phosphoenolpyruvate. ATP + Pyruvate + Orthophosphate <=> AMP + Phosphoenolpyruvate + Diphosphate (R00206, EC 2.7.9.1). Catalysed by pyruvate, orthophosphate dikinase: 133881637.

## Reaction sequence 2
(1) Pyruvate + Thiamin diphosphate => 2-(alpha-Hydroxyethyl)thiamine diphosphate. Pyruvate + Thiamin diphosphate <=> 2-(alpha-Hydroxyethyl)thiamine diphosphate + CO2 (R00014, EC 1.2.4.1). Catalysed by pyruvate dehydrogenase E1 component subunit alpha: 133863732, 133867364; pyruvate dehydrogenase E1 component subunit beta: 133864058, 133868608.
(2) 2-(alpha-Hydroxyethyl)thiamine diphosphate + Enzyme N6-(lipoyl)lysine <=> [Dihydrolipoyllysine-residue acetyltransferase] S-acetyldihydrolipoyllysine + Thiamin diphosphate (R03270, EC 1.2.4.1). Catalysed by pyruvate dehydrogenase E1 component subunit alpha: 133863732, 133867364; pyruvate dehydrogenase E1 component subunit beta: 133864058, 133868608.
(3) [Dihydrolipoyllysine-residue acetyltransferase] S-acetyldihydrolipoyllysine <=> Acetyl-CoA + Enzyme N6-(dihydrolipoyl)lysine. Acetyl-CoA + Enzyme N6-(dihydrolipoyl)lysine <=> CoA + [Dihydrolipoyllysine-residue acetyltransferase] S-acetyldihydrolipoyllysine (R02569, EC 2.3.1.12). Catalysed by pyruvate dehydrogenase E2 component (dihydrolipoyllysine-residue acetyltransferase): 133864193, 133865691, 133865961, 133879306.
- Alternative to steps 1-3: Pyruvate => Acetyl-CoA. Pyruvate + CoA + NAD+ <=> Acetyl-CoA + CO2 + NADH + H+ (R00209, EC 1.2.1.104). Catalysed by pyruvate dehydrogenase E1 component subunit alpha: 133863732, 133867364; pyruvate dehydrogenase E1 component subunit beta: 133864058, 133868608; dihydrolipoyl dehydrogenase: 133879952, 133883080; pyruvate dehydrogenase E2 component (dihydrolipoyllysine-residue acetyltransferase): 133864193, 133865691, 133865961, 133879306.
(4) Enzyme N6-(dihydrolipoyl)lysine <=> Enzyme N6-(lipoyl)lysine. Enzyme N6-(dihydrolipoyl)lysine + NAD+ <=> Enzyme N6-(lipoyl)lysine + NADH + H+ (R07618, EC 1.8.1.4). Catalysed by dihydrolipoyl dehydrogenase: 133879952, 133883080.

## Further reactions
- Oxaloacetate <=> (S)-Malate. (S)-Malate + NAD+ <=> Oxaloacetate + NADH + H+ (R00342, EC 1.1.1.37). Catalysed by malate dehydrogenase: 133873837, 133879750, 133880645; malate dehydrogenase: 133851576, 133875216, 133875285.
- Phosphoenolpyruvate => Pyruvate. ATP + Pyruvate <=> ADP + Phosphoenolpyruvate (R00200, EC 2.7.1.40). Catalysed by pyruvate kinase: 133854419, 133858166, 133861388, 133865468, 133872792, 133873790, 133874888, 133877893, 133880006, 133882636.
- Acetyl phosphate => Acetate. Acetyl phosphate + H2O <=> Acetate + Orthophosphate (R00317, EC 3.6.1.7). Catalysed by acylphosphatase: 133873731.
- Acetate <=> Acetyl adenylate. ATP + Acetate <=> Diphosphate + Acetyl adenylate (R00316, EC 6.2.1.1). Catalysed by acetyl-CoA synthetase: 133860131; acetate/butyrate---CoA ligase: 133881215.
- Acetyl adenylate <=> Acetyl-CoA. Acetyl adenylate + CoA <=> AMP + Acetyl-CoA (R00236, EC 6.2.1.1). Catalysed by acetyl-CoA synthetase: 133860131; acetate/butyrate---CoA ligase: 133881215.
- Acetyl-CoA => Acetoacetyl-CoA. 2 Acetyl-CoA <=> CoA + Acetoacetyl-CoA (R00238, EC 2.3.1.9). Catalysed by acetyl-CoA C-acetyltransferase: 133861554, 133868077.
- Acetyl-CoA => (S)-Malate. (S)-Malate + CoA <=> Acetyl-CoA + H2O + Glyoxylate (R00472, EC 2.3.3.9). Catalysed by malate synthase: 133874507.
- (S)-Malate <=> Pyruvate. (S)-Malate + NAD+ <=> Pyruvate + CO2 + NADH + H+ (R00214, EC 1.1.1.39). Catalysed by malate dehydrogenase (decarboxylating): 133863621, 133880048.
- Acetyl-CoA => Malonyl-CoA. ATP + Acetyl-CoA + HCO3- <=> ADP + Orthophosphate + Malonyl-CoA (R00742, EC 6.4.1.2). Catalysed by acetyl-CoA carboxylase, biotin carboxylase subunit: 133866725; acetyl-CoA carboxylase carboxyl transferase subunit alpha: 133862457, 133872759; acetyl-CoA carboxylase biotin carboxyl carrier protein: 133852188, 133860850; acetyl-CoA carboxylase / biotin carboxylase 1: 133853760.
- Acetyl-CoA => alpha-Isopropylmalate. alpha-Isopropylmalate + CoA <=> Acetyl-CoA + 3-Methyl-2-oxobutanoic acid + H2O (R01213, EC 2.3.3.13). Catalysed by 2-isopropylmalate synthase: 133851968.
- (R)-Lactate => Pyruvate. (R)-Lactate + 2 Ferricytochrome c <=> Pyruvate + 2 Ferrocytochrome c + 2 H+ (R00197, EC 1.1.2.4). Catalysed by D-lactate dehydrogenase (cytochrome): 133872474.
- Oxaloacetate <=> Phosphoenolpyruvate. ATP + Oxaloacetate <=> ADP + Phosphoenolpyruvate + CO2 (R00341, EC 4.1.1.49). Catalysed by phosphoenolpyruvate carboxykinase (ATP): 133851335, 133870554.
- Phosphoenolpyruvate => Pyruvate. Nucleoside triphosphate + Pyruvate <=> NDP + Phosphoenolpyruvate (R02320, EC 2.7.1.40). Catalysed by pyruvate kinase: 133854419, 133858166, 133861388, 133865468, 133872792, 133873790, 133874888, 133877893, 133880006, 133882636.
- (S)-Malate <=> Fumarate. (S)-Malate <=> Fumarate + H2O (R01082, EC 4.2.1.2). Catalysed by fumarate hydratase, class II: 133851636.
- (S)-Lactate <=> Pyruvate. (S)-Lactate + NAD+ <=> Pyruvate + NADH + H+ (R00703, EC 1.1.1.27). Catalysed by L-lactate dehydrogenase: 133853705, 133854681.
- Ethanol <=> Acetaldehyde. Ethanol + NADP+ <=> Acetaldehyde + NADPH + H+ (R00746, EC 1.1.1.2). Catalysed by alcohol dehydrogenase (NADP+): 133872831, 133872832, 133872833, 133872890, 133873438, 133874026, 133874196, 133878282.
- Acetaldehyde <=> Acetate. Acetaldehyde + NAD+ + H2O <=> Acetate + NADH + H+ (R00710, EC 1.2.1.3). Catalysed by aldehyde dehydrogenase (NAD+): 133851237, 133857059, 133859818, 133865583, 133866810, 133874958, 133878262, 133879857; aldehyde dehydrogenase family 7 member A1: 133857180.
- Ethanol <=> Acetaldehyde. Ethanol + NAD+ <=> Acetaldehyde + NADH + H+ (R00754, EC 1.1.1.1). Catalysed by S-(hydroxymethyl)glutathione dehydrogenase / alcohol dehydrogenase: 133855432, 133857266, 133859476, 133870826, 133871690, 133871890, 133883098; alcohol dehydrogenase class-P: 133854991, 133866593, 133866594, 133866595, 133866597, 133866869, 133867258, 133867418.
- (R)-S-Lactoylglutathione => (R)-Lactate. (R)-S-Lactoylglutathione + H2O <=> Glutathione + (R)-Lactate (R01736, EC 3.1.2.6). Catalysed by hydroxyacylglutathione hydrolase: 133864527, 133879032.
- Methylglyoxal => (R)-Lactate. (R)-Lactate <=> Methylglyoxal + H2O (R09796, EC 4.2.1.130). Catalysed by D-lactate dehydratase: 133859503.
- (R)-S-Lactoylglutathione <=> Methylglyoxal. (R)-S-Lactoylglutathione <=> Glutathione + Methylglyoxal (R02530, EC 4.4.1.5). Catalysed by lactoylglutathione lyase: 133857831, 133869565, 133877053.

The pathway described above: Pyruvate metabolism - Alnus glutinosa (common alder)
KEGG pathway aglu00620
Class: Metabolism > Carbohydrate metabolism

## Modules complete in this genome
- C4-dicarboxylic acid cycle, NADP - malic enzyme type (M00172)
- CAM (Crassulacean acid metabolism), dark (M00168)
- Pyruvate oxidation, pyruvate => acetyl-CoA (M00307)
- CAM (Crassulacean acid metabolism), light (M00169)
